Organism: Mus musculus (translated from human by orthology)
Evidence: text mining, prediction, high-throughput screens or automatic expansion of pathway diagrams; not curated as such by hand

Text-mined or predicted regulation:
1. E2f4 (Transcription factor E2F4) regulates transcription of [this gene product] [HTRIdb, PAZAR, DoRothEA confidence D; PMID 17531812]
2. Transcription factors without a cited paper, each regulates transcription of [this gene product]: Cebpa, Ctcf, E2f1, Ets1, Fos, Stat1 [PAZAR, DoRothEA confidence D]; Elf5 [HOCOMOCO, ReMap, DoRothEA confidence C]; Elk1, Kmt2b, Nr2c2, Six5, Srf, Zbtb11 [ReMap, DoRothEA confidence D]; Gabpa [ENCODE-proximal]

Target: Ccdc77
Identifier: Q9CZH8
Protein name: Coiled-coil domain-containing protein 77